Pentose and glucuronate interconversion in Hydrogeniiclostridium mannosilyticum

Class: Carbohydrate metabolism. Proteins placed by automatic annotation (unreviewed entries).

Member: glucuronate isomerase (EC 5.3.1.12). Genes: uxaC (DPQ25_02015, A0A328ULD0)
  D-glucuronate = D-fructuronate [RHEA:13049]
  aldehydo-D-galacturonate = keto-D-tagaturonate [RHEA:27702]
Member: mannonate dehydratase (EC 4.2.1.8). Genes: uxuA (DPQ25_08070, A0A328UBM7)
  D-mannonate = 2-dehydro-3-deoxy-D-gluconate + H2O [RHEA:20097]
